Pyridoxal 5'-phosphate salvage in Nocardia huaxiensis

Class: Cofactor metabolism. Proteins placed by automatic annotation (unreviewed entries).

Sub-pathway: pyridoxal 5'-phosphate from pyridoxine 5'-phosphate
Step 1 of 1: pyridoxal 5'-phosphate synthase (EC 1.4.3.5). Genes: pdxH (H0264_04880, A0A7D6ZNN6)
  pyridoxine 5'-phosphate + O2 = pyridoxal 5'-phosphate + H2O2 [RHEA:15149]
  pyridoxamine 5'-phosphate + O2 + H2O = pyridoxal 5'-phosphate + H2O2 + NH4(+) [RHEA:15817]
